microRNA family: miR-532 (seed AUGCCUU)
Species: Bos taurus
Database: TargetScanHuman 8.0
Description: Members: bta-miR-532 CAUGCCUUGAGUGUAGGACCGU
Method: default predictions from seed matches in 3' UTRs; a lower score predicts stronger repression; sites lie in this species' sequence aligned to the human 3' UTR, and genes are matched by the human symbol

Cumulative weighted context++ score -0.4 or lower (20):
ZPBP2, SLC25A14, PDSS2, KRAS, TRAM2, DDHD1, CRIPT, IL6ST, NDP, CCDC64, HNRNPDL, ABCA1, SMIM10, LPGAT1, DHFR, RASSF5, GPR137C, ERO1A, ZMPSTE24, ATP6V1G1

Score from -0.4 to -0.2 (52):
- APBB2 (amyloid beta precursor protein binding family B member 2)
- ARMH4 (armadillo like helical domain containing 4)
- ASXL2 (ASXL transcriptional regulator 2)
- ATP2C1 (ATPase secretory pathway Ca2+ transporting 1)
- BNC2 (basonuclin zinc finger protein 2)
- C11orf87
- CCR4 (C-C motif chemokine receptor 4)
- CLINT1 (clathrin interactor 1)
- CLVS2 (clavesin 2)
- CPEB3 (cytoplasmic polyadenylation element binding protein 3)
- CTD-2054N24.2
- CYCS (cytochrome c, somatic)
- DGKH (diacylglycerol kinase eta)
- ELOC (elongin C)
- ELOVL4 (ELOVL fatty acid elongase 4)
- EPHA4 (EPH receptor A4)
- EXOC5 (exocyst complex component 5)
- FGF14 (fibroblast growth factor 14)
- FRS2 (fibroblast growth factor receptor substrate 2)
- GAREM1 (GRB2 associated regulator of MAPK1 subtype 1)
- HMGB3 (high mobility group box 3)
- IRS2 (insulin receptor substrate 2)
- KLF13 (KLF transcription factor 13)
- LINGO2 (leucine rich repeat and Ig domain containing 2)
- MCTP1 (multiple C2 and transmembrane domain containing 1)
- MDH2 (malate dehydrogenase 2)
- MTMR4 (myotubularin related protein 4)
- NUAK1 (NUAK family kinase 1)
- NUDT3 (nudix hydrolase 3)
- PAK7
- PCED1A (PC-esterase domain containing 1A)
- PCSK1 (proprotein convertase subtilisin/kexin type 1)
- PSMD5 (proteasome 26S subunit, non-ATPase 5)
- PSMD9 (proteasome 26S subunit, non-ATPase 9)
- PTEN (phosphatase and tensin homolog)
- PURA (purine rich element binding protein A)
- RAB18 (RAB18, member RAS oncogene family)
- RAVER2 (ribonucleoprotein, PTB binding 2)
- RCOR1 (REST corepressor 1)
- RP11-676J12.7
- SLC39A8 (solute carrier family 39 member 8)
- SPCS3 (signal peptidase complex subunit 3)
- ST6GALNAC5 (ST6 N-acetylgalactosaminide alpha-2,6-sialyltransferase 5)
- TAB3 (TGF-beta activated kinase 1 (MAP3K7) binding protein 3)
- TMEM168 (transmembrane protein 168)
- TMEM236 (transmembrane protein 236)
- TMEM254 (transmembrane protein 254)
- TMUB2 (transmembrane and ubiquitin like domain containing 2)
- TTC14 (tetratricopeptide repeat domain 14)
- UBXN7 (UBX domain protein 7)
- VAMP1 (vesicle associated membrane protein 1)
- ZNF148 (zinc finger protein 148)

Score weaker than -0.2, or not scored (155):
ADAM22, ANKRD12, ANTXR2, ARID2, ARPP19, ATP13A3, BACE1, BAG1, BRF2, C8A, CACNB4, CAMK2G, CAMK2N1, CAPZB, CASP16, CCDC43, CD40LG, CEP57, CEP57L1, CHD6, CHD9, CHL1, CHST2, COL8A1, COPS2,
CSNK1A1, CTBP2, CTDSPL2, DCAF17, DNMT3A, DYRK2, ELAPOR2, EPC1, ERCC6L, EYA3, FBXO42, FHL5, FOXP1, G6PC3, GALNT3, GAN, GATAD2B, GBA1, GFRA1, GLIPR2, GNB4, GPC4, GREB1, GRSF1, HELLS,
HELZ, HNRNPA3, ID4, IDE, IL1RAPL1, ITGA11, ITGB8, KAZN, KB-1507C5.2, KCNK12, KIF26B, KLF12, KLHL11, LNPEP, MAP1B, MAP2K1, MAPKAPK3, MBD5, MED1, MEIS1, MPP7, MRRF, MRTFB, MTSS1, MYH9,
MYPN, NAP1L1, NFIB, NKAP, NKD1, NPAS3, NRP2, NSG2, NSUN5, NUDT5, ORMDL2, PAPOLG, PCGF3, PDCD4, PDE10A, PDE3A, PDZD2, PLAG1, PLEKHM3, PLXNA4, PP13439, PPM1A, PRICKLE2, PRP4K, PTPRG,
PTPRJ, PURB, QTMAN, RAB11A, RNF121, RNF8, RP11-1055B8.7, RPL14, RPS6, RPS6KA3, SESTD1, SETD9, SF3A3, SH3PXD2A, SLC25A12, SLC30A5, SLC60A2, SLITRK1, SMAD2, SMARCC1, SON, SP8, SPIRE1, SRRM2, SURF2,
TASOR, TBC1D15, TBC1D16, TBC1D19, TEAD1, TENM4, TLK1, TLL2, TMEM106B, TRHDE, TTN, TULP4, TWIST1, UBAC1, UBAP2L, UBE2E3, UNC80, USP46, USP47, XPO5, YIPF6, YY1, ZC3H12C, ZFHX3, ZFP91,
ZNF248, ZNF366, ZNF536, ZNF608, ZNRF1
